# RNA biosynthesis > RNA polymerase II-dependent transcription > transcription elongation > SPT4-SPT5 transcription elongation complex > component SPT4

Organism: Vaccinium macrocarpon
Source: MapMan bin assignment (PLAZA 5.0)

Genes assigned to this bin (1):
- vmacro00989

Identifier: 15.3.5.3.1
Parent bin: RNA biosynthesis > RNA polymerase II-dependent transcription > transcription elongation > SPT4-SPT5 transcription elongation complex
